# Glycine, serine and threonine metabolism - Sphingomonas changnyeongensis
KEGG pathway schy00260
Organism: Sphingomonas changnyeongensis (Prokaryotes > Bacteria > Alphaproteobacteria > Sphingomonas)
Genes are placed on KEGG's reference pathway by orthology. The organism may not use every step.
Class: Metabolism > Amino acid metabolism

Serine is derived from 3-phospho-D-glycerate, an intermediate of glycolysis, and glycine is derived from serine. Threonine is an essential amino acid, which animals cannot synthesize. In bacteria and plants, threonine is derived from aspartate.

## Serine biosynthesis, glycerate-3P => serine (module M00020, complete in this genome)
(1) 3-Phospho-D-glycerate <=> 3-Phosphonooxypyruvate. 3-Phospho-D-glycerate + NAD+ <=> 3-Phosphonooxypyruvate + NADH + H+ (R01513, EC 1.1.1.95). Catalysed by D-3-phosphoglycerate dehydrogenase / 2-oxoglutarate reductase: GVO57_02770.
(2) 3-Phosphonooxypyruvate <=> O-Phospho-L-serine. O-Phospho-L-serine + 2-Oxoglutarate <=> 3-Phosphonooxypyruvate + L-Glutamate (R04173, EC 2.6.1.52). Catalysed by phosphoserine aminotransferase: GVO57_02775.
(3) O-Phospho-L-serine => L-Serine. O-Phospho-L-serine + H2O <=> L-Serine + Orthophosphate (R00582, EC 3.1.3.3). Catalysed by phosphoserine phosphatase: serB (GVO57_12470).

## Glycine cleavage system (module M00621, complete in this genome)
(1) Glycine + Lipoylprotein <=> [Protein]-S8-aminomethyldihydrolipoyllysine + CO2 (R03425, EC 1.4.4.2). Catalysed by glycine cleavage system P protein (glycine dehydrogenase) subunit 1: GVO57_06675, GVO57_13365; glycine cleavage system P protein (glycine dehydrogenase) subunit 2: GVO57_06680.
(2) [Protein]-S8-aminomethyldihydrolipoyllysine + Tetrahydrofolate <=> Dihydrolipoylprotein + 5,10-Methylenetetrahydrofolate + Ammonia (R04125, EC 2.1.2.10). Catalysed by glycine cleavage system T protein (aminomethyltransferase): gcvT (GVO57_06665).
(3) Dihydrolipoylprotein => Lipoylprotein. Dihydrolipoylprotein + NAD+ <=> Lipoylprotein + NADH + H+ (R03815, EC 1.8.1.4). Catalysed by dihydrolipoyl dehydrogenase: lpdA (GVO57_07920), lpdA (GVO57_11775).
(4) From the substrate of step 2: Glycine + Tetrahydrofolate => Ammonia + 5,10-Methylenetetrahydrofolate. Glycine + Tetrahydrofolate + NAD+ <=> 5,10-Methylenetetrahydrofolate + Ammonia + CO2 + NADH + H+ (R01221, EC 1.4.1.27). Catalysed by glycine cleavage system P protein (glycine dehydrogenase) subunit 1: GVO57_06675, GVO57_13365; glycine cleavage system P protein (glycine dehydrogenase) subunit 2: GVO57_06680; dihydrolipoyl dehydrogenase: lpdA; glycine cleavage system T protein (aminomethyltransferase): gcvT; glycine cleavage system H protein: gcvH (GVO57_06670).

## Threonine biosynthesis, aspartate => homoserine => threonine (module M00018, partly present)
(1) L-Aspartate => 4-Phospho-L-aspartate. ATP + L-Aspartate <=> ADP + 4-Phospho-L-aspartate (R00480, EC 2.7.2.4). Catalysed by aspartate kinase: GVO57_13865.
(2) 4-Phospho-L-aspartate => L-Aspartate 4-semialdehyde. L-Aspartate 4-semialdehyde + Orthophosphate + NADP+ <=> 4-Phospho-L-aspartate + NADPH + H+ (R02291, EC 1.2.1.11). Catalysed by aspartate-semialdehyde dehydrogenase: GVO57_08345.
(3) L-Aspartate 4-semialdehyde <=> L-Homoserine. L-Homoserine + NAD+ <=> L-Aspartate 4-semialdehyde + NADH + H+ (R01773, EC 1.1.1.3). Catalysed by homoserine dehydrogenase: GVO57_04580. Alternatively: L-Homoserine + NADP+ <=> L-Aspartate 4-semialdehyde + NADPH + H+ (R01775, EC 1.1.1.3). Catalysed by homoserine dehydrogenase: GVO57_04580.
(4) L-Homoserine => O-Phospho-L-homoserine. Reaction R01771. No gene is listed for this step.
(5) O-Phospho-L-homoserine => L-Threonine. O-Phospho-L-homoserine + H2O <=> L-Threonine + Orthophosphate (R01466, EC 4.2.3.1). Catalysed by threonine synthase: GVO57_02640.

## Further reactions
- Glycine <=> L-Serine. 5,10-Methylenetetrahydrofolate + Glycine + H2O <=> Tetrahydrofolate + L-Serine (R00945, EC 2.1.2.1). Catalysed by glycine hydroxymethyltransferase: GVO57_12040.
- L-Serine => Pyruvate. L-Serine <=> Pyruvate + Ammonia (R00220, EC 4.3.1.19). Catalysed by threonine dehydratase: GVO57_05230, GVO57_08220.
- Glycine => 5-Aminolevulinate. Succinyl-CoA + Glycine <=> 5-Aminolevulinate + CoA + CO2 (R00830, EC 2.3.1.37). Catalysed by 5-aminolevulinate synthase: hemA (GVO57_11585), hemA (GVO57_11700).
- L-Threonine => 2-Oxobutanoate. L-Threonine <=> 2-Oxobutanoate + Ammonia (R00996, EC 4.3.1.19). Catalysed by threonine dehydratase: GVO57_05230, GVO57_08220.
- L-Serine <=> D-Serine (R00589, EC 5.1.1.10). Catalysed by amino-acid racemase: GVO57_14510.
- L-Serine => Phosphatidylserine. CDP-diacylglycerol + L-Serine <=> CMP + Phosphatidylserine (R01800, EC 2.7.8.8). Catalysed by CDP-diacylglycerol---serine O-phosphatidyltransferase: GVO57_10760.
- L-Serine => L-Tryptophan. L-Serine + Indoleglycerol phosphate <=> L-Tryptophan + D-Glyceraldehyde 3-phosphate + H2O (R02722, EC 4.2.1.20). Catalysed by tryptophan synthase alpha chain: GVO57_12585; tryptophan synthase beta chain: trpB (GVO57_12580).
- 2-Phospho-D-glycerate <=> 3-Phospho-D-glycerate (R01518, EC 5.4.2.11). Catalysed by 2,3-bisphosphoglycerate-dependent phosphoglycerate mutase: gpmA (GVO57_05430).

## Modules complete in this genome
- Serine biosynthesis, glycerate-3P => serine (M00020)
- Glycine cleavage system (M00621)
